MapMan bin: Protein modification > phosphorylation > protein kinase (WEE)
Species: Lolium perenne
Database: MapMan bin assignment (PLAZA 5.0)
Identifier: 18.4.19
Parent bin: Protein modification > phosphorylation

Genes assigned to this bin (1):
- V3.Lp_chr6_0G1362
